Hydrolases: acting on peptide bonds (peptidases) (EC 3.4) in the metabolic network seed_Seed214092_1 of Yersinia pestis

- RXN0-6974.c (rxn12635): glycyl-L-methionine + H2O <=> glycine + L-methionine [cytoplasm]. Genes: peg.1523 or peg.1172 or peg.2909 or peg.3218 or peg.3319 or peg.3418. EC 3.4.13.18
- RXN0-6976.c (rxn12639): L-alanine + L-glutamine <=> L-alanyl-L-glutamine + H2O [cytoplasm]. Genes: peg.1523 or peg.1172 or peg.2909 or peg.3218 or peg.3319 or peg.3418. EC 3.4.13.18
- RXN0-6977.c (rxn12641): L-alanine + glycine <=> L-alanylglycine + H2O [cytoplasm]. Genes: peg.1523 or peg.1172 or peg.2909 or peg.3218 or peg.3319 or peg.3418. EC 3.4.11.1, 3.4.11.2, 3.4.13.18, 3.4.13.19
- RXN0-6978.c (rxn12642): L-alanine + L-histidine <=> L-alanyl-L-histidine + H2O [cytoplasm]. Genes: peg.1523 or peg.1172 or peg.2909 or peg.3218 or peg.3319 or peg.3418. EC 3.4.13.18
- RXN0-6983.c (rxn12646): glycyl-L-glutamine + H2O <=> glycine + L-glutamine [cytoplasm]. Genes: peg.1523 or peg.1172 or peg.2909 or peg.3218 or peg.3319 or peg.3418. EC 3.4.13.18
- Gly-Cys aminopeptidase (rxn12844): glycine + L-cysteine <=> Gly-Cys + H2O [cytoplasm]. Genes: peg.1523 or peg.1172 or peg.2909 or peg.3218 or peg.3319 or peg.3418. EC 3.4.11.2
- Gly-Try aminopeptidase (rxn12847): L-tyrosine + glycine <=> Gly-Tyr + H2O [cytoplasm]. Genes: peg.1523 or peg.1172 or peg.2909 or peg.3218 or peg.3319 or peg.3418. EC 3.4.11.2
- Gly-Phe aminopeptidase (rxn12846): glycine + L-phenylalanine <=> Gly-Phe + H2O [cytoplasm]. Genes: peg.1523 or peg.1172 or peg.2909 or peg.3218 or peg.3319 or peg.3418. EC 3.4.11.2
- RXN0-6975.c (rxn12633): L-alanine + L-aspartate <=> L-alanyl-L-aspartate + H2O [cytoplasm]. Genes: peg.1523 or peg.1172 or peg.2909 or peg.3218 or peg.3319 or peg.3418. EC 3.4.13.18
- RXN0-6979.c (rxn12643): L-alanine + L-leucine <=> L-alanyl-L-leucine + H2O [cytoplasm]. Genes: peg.1523 or peg.1172 or peg.2909 or peg.3218 or peg.3319 or peg.3418. EC 3.4.13.18
- RXN0-6987.c (rxn12637): L-aspartate + glycine <=> glycyl-L-aspartate + H2O [cytoplasm]. Genes: peg.1523 or peg.1172 or peg.2909 or peg.3218 or peg.3319 or peg.3418. EC 3.4.13.18
- Gly-Leu aminopeptidase (rxn12845): L-leucine + glycine <=> glycyl-L-leucine + H2O [cytoplasm]. Genes: peg.1523 or peg.1172 or peg.2909 or peg.3218 or peg.3319 or peg.3418. EC 3.4.11.2
- L-cysteinylglycine dipeptidase (rxn00650): L-cysteinylglycine + H2O <=> glycine + L-cysteine [cytoplasm]. Genes: peg.1523 or peg.1172 or peg.2909 or peg.3218 or peg.3319 or peg.3418. EC 3.4.11.1, 3.4.11.2, 3.4.11.23, 3.4.13.18
